Lipopolysaccharide biosynthesis in Veronia nyctiphanis

Class: Bacterial outer membrane biogenesis. Proteins placed by automatic annotation (unreviewed entries).

Member: 3-deoxy-8-phosphooctulonate synthase (EC 2.5.1.55). Genes: kdsA (CS022_06075, A0A4Q0YXS6)
  D-arabinose 5-phosphate + phosphoenolpyruvate + H2O = 3-deoxy-alpha-D-manno-2-octulosonate-8-phosphate + phosphate [RHEA:14053]
Member: acyl-Kdo2-lipid IVA acyltransferase (EC 2.3.1.243). Genes: msbB (CS022_09685, A0A4Q0YQZ1)
  an alpha-Kdo-(2->4)-alpha-Kdo-(2->6)-(acyl)-lipid IVA + a fatty acyl-[ACP] = an alpha-Kdo-(2->4)-alpha-Kdo-(2->6)-lipid A + holo-[ACP] [RHEA:69400]
